Pyridoxal 5'-phosphate biosynthesis in Serendipita vermifera MAFF 305830

Class: Cofactor biosynthesis. Proteins placed by automatic annotation (unreviewed entries).

Member: pyridoxal 5'-phosphate synthase (glutamine hydrolyzing) (EC 4.3.3.6). Genes: M408DRAFT_327038 (A0A0C2XUD5)
  aldehydo-D-ribose 5-phosphate + D-glyceraldehyde 3-phosphate + L-glutamine = pyridoxal 5'-phosphate + L-glutamate + phosphate + 3 H2O + H(+) [RHEA:31507]
